MapMan bin: Photosynthesis > photophosphorylation > photosystem II > photosynthetic acclimation > non-photochemical quenching (NPQ) > qE/qZ-type quenching > pH-sensor protein (PsbS)
Species: Marchantia polymorpha
Database: MapMan bin assignment (MapMan store resource 538)
Identifier: 1.1.1.5.3.1.1
Parent bin: Photosynthesis > photophosphorylation > photosystem II > photosynthetic acclimation > non-photochemical quenching (NPQ) > qE/qZ-type quenching

Genes assigned to this bin (1):
- mapoly0013s0199
